ATP7B: predicted functional interactions
Reactome functional interaction network. Organism: Homo sapiens.

ATP7B has a predicted functional interaction (classifier score) with ATOX1 (0.98), ATP7A (0.89).